Multi-process regulation > Programmed Cell Death (PCD) system > PCD regulatory factor (ILP)
Vaccinium macrocarpon, MapMan bin assignment (PLAZA 5.0)

Identifier: 27.2.10
Parent bin: Multi-process regulation > Programmed Cell Death (PCD) system

Genes assigned to this bin (1):
- vmacro17687
